Organism: Mobilisporobacter senegalensis. Proteins placed by automatic annotation (unreviewed entries).

Sub-pathway: XMP from IMP
Step 1 of 1: IMP dehydrogenase (EC 1.1.1.205). Genes: guaB (EDD66_10832, A0A3N1XHT7)
  IMP + NAD(+) + H2O = XMP + NADH + H(+) [RHEA:11708]

Pathway: XMP biosynthesis via de novo pathway (purine metabolism) in Mobilisporobacter senegalensis.
